Steroid biosynthesis - Oncorhynchus clarkii lewisi (westslope cutthroat trout)
KEGG pathway ocla00100
Organism: Oncorhynchus clarkii lewisi (westslope cutthroat trout) (Eukaryotes > Animals > Fishes > other Teleostei)
Derived from the reference map by orthology, which does not show that the pathway is active here.
Class: Metabolism > Lipid metabolism

Cholesterol biosynthesis, FPP => cholesterol (module M00101, complete in this genome)
Step 1: trans,trans-Farnesyl diphosphate => Presqualene diphosphate. 2 trans,trans-Farnesyl diphosphate <=> Diphosphate + Presqualene diphosphate (R00702, EC 2.5.1.21). Catalysed by farnesyl-diphosphate farnesyltransferase: fdft1 (139407209).
Step 2: Presqualene diphosphate => Squalene. Presqualene diphosphate + NADPH + H+ <=> Diphosphate + Squalene + NADP+ (R02872, EC 2.5.1.21). Catalysed by farnesyl-diphosphate farnesyltransferase: fdft1.
Step 3: Squalene => (S)-2,3-Epoxysqualene. Squalene + Oxygen + [Reduced NADPH---hemoprotein reductase] <=> (S)-2,3-Epoxysqualene + [Oxidized NADPH---hemoprotein reductase] + H2O (R02874, EC 1.14.14.17). Catalysed by squalene monooxygenase: 139391244, 139424083.
Step 4: (S)-2,3-Epoxysqualene <=> Lanosterol (R03199, EC 5.4.99.7). Catalysed by lanosterol synthase: lss (139380432).
Step 5: Lanosterol => 4,4-Dimethyl-5alpha-cholesta-8,14,24-trien-3beta-ol. Lanosterol + 3 [Reduced NADPH---hemoprotein reductase] + 3 Oxygen <=> 4,4-Dimethyl-5alpha-cholesta-8,14,24-trien-3beta-ol + Formate + 3 [Oxidized NADPH---hemoprotein reductase] + 4 H2O (R05640, EC 1.14.14.154). Catalysed by sterol 14alpha-demethylase: 139373536, 139392242.
Step 6: 4,4-Dimethyl-5alpha-cholesta-8,14,24-trien-3beta-ol => 14-Demethyllanosterol. 14-Demethyllanosterol + NADP+ <=> 4,4-Dimethyl-5alpha-cholesta-8,14,24-trien-3beta-ol + NADPH + H+ (R05639, EC 1.3.1.70). Catalysed by Delta14-sterol reductase: 139388729, 139418531; Delta14-sterol reductase (lamin-B receptor): 139407171, lbr (139415179).
Step 7: 14-Demethyllanosterol => 4alpha-Methylzymosterol-4-carboxylate. 14-Demethyllanosterol + 6 Ferrocytochrome b5 + 3 Oxygen + 6 H+ <=> 4alpha-Methylzymosterol-4-carboxylate + 6 Ferricytochrome b5 + 4 H2O (R07509, EC 1.14.18.9). Catalysed by methylsterol monooxygenase: 139419170, 139419180.
Step 8: 4alpha-Methylzymosterol-4-carboxylate => 3-Keto-4-methylzymosterol. 4alpha-Methylzymosterol-4-carboxylate + NADP+ <=> 3-Keto-4-methylzymosterol + NADPH + H+ + CO2 (R07494, EC 1.1.1.170). Catalysed by sterol-4alpha-carboxylate 3-dehydrogenase (decarboxylating): 139366523, nsdhl (139390736).
Step 9: 3-Keto-4-methylzymosterol => 4alpha-Methylzymosterol. 3-Keto-4-methylzymosterol + NADPH + H+ <=> 4alpha-Methylzymosterol + NADP+ (R07495, EC 1.1.1.270). Catalysed by 17beta-estradiol 17-dehydrogenase / 3beta-hydroxysteroid 3-dehydrogenase: hsd17b7 (139386641).
Step 10: 4alpha-Methylzymosterol => 4alpha-Carboxy-5alpha-cholesta-8,24-dien-3beta-ol. 4alpha-Methylzymosterol + 6 Ferrocytochrome b5 + 3 Oxygen + 6 H+ <=> 4alpha-Carboxy-5alpha-cholesta-8,24-dien-3beta-ol + 6 Ferricytochrome b5 + 4 H2O (R12403, EC 1.14.18.9). Catalysed by methylsterol monooxygenase: 139419170, 139419180.
Step 11: 4alpha-Carboxy-5alpha-cholesta-8,24-dien-3beta-ol => Zymosterone. 4alpha-Carboxy-5alpha-cholesta-8,24-dien-3beta-ol + NADP+ <=> Zymosterone + NADPH + H+ + CO2 (R12404, EC 1.1.1.170). Catalysed by sterol-4alpha-carboxylate 3-dehydrogenase (decarboxylating): 139366523, nsdhl.
Step 12: Zymosterone => Zymosterol. Zymosterone + NADPH + H+ <=> Zymosterol + NADP+ (R12405, EC 1.1.1.270). Catalysed by 17beta-estradiol 17-dehydrogenase / 3beta-hydroxysteroid 3-dehydrogenase: hsd17b7.
Step 13: Zymosterol <=> 5alpha-Cholest-8-en-3beta-ol. Zymosterol + NADPH + H+ <=> 5alpha-Cholest-8-en-3beta-ol + NADP+ (R07498, EC 1.3.1.72). Catalysed by Delta24-sterol reductase: dhcr24 (139406676).
Step 14: 5alpha-Cholest-8-en-3beta-ol => Lathosterol. Lathosterol <=> 5alpha-Cholest-8-en-3beta-ol (R03353, EC 5.3.3.5). Catalysed by cholestenol Delta-isomerase: ebp (139417454).
Step 15: Lathosterol => 7-Dehydrocholesterol. Lathosterol + 2 Ferrocytochrome b5 + Oxygen + 2 H+ <=> 7-Dehydrocholesterol + 2 Ferricytochrome b5 + 2 H2O (R07215, EC 1.14.19.20). Catalysed by Delta7-sterol 5-desaturase: 139417146, sc5d (139423209).
Step 16: 7-Dehydrocholesterol => Cholesterol. Cholesterol + NAD+ <=> 7-Dehydrocholesterol + NADH + H+ (R01451, EC 1.3.1.21). Catalysed by 7-dehydrocholesterol reductase: 139385094, 139411339. Alternatively: Cholesterol + NADP+ <=> 7-Dehydrocholesterol + NADPH + H+ (R01456, EC 1.3.1.21). Catalysed by 7-dehydrocholesterol reductase: 139385094, 139411339.

Cholecalciferol biosynthesis (module M00103, complete in this genome)
Step 1: 7-Dehydrocholesterol => Vitamin D3. 7-Dehydrocholesterol + hn <=> Vitamin D3 (R03311). Non-enzymatic.
Step 2: Vitamin D3 => Calcidiol. Calcidiol + [Oxidized NADPH---hemoprotein reductase] + H2O <=> Vitamin D3 + [Reduced NADPH---hemoprotein reductase] + Oxygen (R03611, EC 1.14.14.24). Catalysed by vitamin D 25-hydroxylase: 139384842, 139411567.
Step 3: Calcidiol => Calcitriol. Calcidiol + 2 Reduced adrenal ferredoxin + 2 H+ + Oxygen <=> Calcitriol + Oxidized adrenal ferredoxin + H2O (R03610, EC 1.14.15.18). Catalysed by calcidiol 1-monooxygenase (25-hydroxyvitamin D3 1alpha-hydroxylase): 139369781, cyp27b1 (139414377).

Further reactions
* Obtusifoliol => 4alpha-Methyl-5alpha-ergosta-8,14,24(28)-trien-3beta-ol. Obtusifoliol + 3 [Reduced NADPH---hemoprotein reductase] + 3 Oxygen <=> 4alpha-Methyl-5alpha-ergosta-8,14,24(28)-trien-3beta-ol + Formate + 3 [Oxidized NADPH---hemoprotein reductase] + 4 H2O (R05731, EC 1.14.14.154). Catalysed by sterol 14alpha-demethylase: 139373536, 139392242.
* 4alpha-Methyl-5alpha-ergosta-8,14,24(28)-trien-3beta-ol => 4alpha-Methylfecosterol. 4alpha-Methyl-5alpha-ergosta-8,14,24(28)-trien-3beta-ol + NADPH + H+ <=> 4alpha-Methylfecosterol + NADP+ (R07483, EC 1.3.1.70). Catalysed by Delta14-sterol reductase: 139388729, 139418531.
* 4alpha-Methylfecosterol <=> 24-Methylenelophenol (R07484, EC 5.3.3.5). Catalysed by cholestenol Delta-isomerase: ebp.
* Delta7-Avenasterol => 5-Dehydroavenasterol. Delta7-Avenasterol + 2 Ferrocytochrome b5 + Oxygen + 2 H+ <=> 5-Dehydroavenasterol + 2 Ferricytochrome b5 + 2 H2O (R07486, EC 1.14.19.20). Catalysed by Delta7-sterol 5-desaturase: 139417146, sc5d.
* 5-Dehydroavenasterol <=> Isofucosterol (R07487, EC 1.3.1.21). Catalysed by 7-dehydrocholesterol reductase: 139385094, 139411339.
* Isofucosterol => beta-Sitosterol. Isofucosterol + NADPH + H+ <=> beta-Sitosterol + NADP+ (R07488, EC 1.3.1.-). Catalysed by Delta24-sterol reductase: dhcr24.
* Episterol => 5-Dehydroepisterol. Episterol + 2 Ferrocytochrome b5 + Oxygen + 2 H+ <=> 5-Dehydroepisterol + 2 Ferricytochrome b5 + 2 H2O (R07491, EC 1.14.19.20). Catalysed by Delta7-sterol 5-desaturase: 139417146, sc5d.
* 5-Dehydroepisterol <=> 24-Methylenecholesterol (R07492, EC 1.3.1.21). Catalysed by 7-dehydrocholesterol reductase: 139385094, 139411339.
* 24-Methylenecholesterol => Campesterol. 24-Methylenecholesterol + NADPH + H+ <=> Campesterol + NADP+ (R07493, EC 1.3.1.-). Catalysed by Delta24-sterol reductase: dhcr24.
* Episterol => 5,7,24(28)-Ergostatrienol. Episterol + 2 Ferrocytochrome b5 + Oxygen + 2 H+ <=> 5,7,24(28)-Ergostatrienol + 2 Ferricytochrome b5 + 2 H2O (R07505). Catalysed by Delta7-sterol 5-desaturase: 139417146, sc5d.
* 24-Methylenecholesterol => 24-epi-Campesterol. 24-Methylenecholesterol + NADPH + H+ <=> 24-epi-Campesterol + NADP+ (R11096, EC 1.3.1.-). Catalysed by Delta24-sterol reductase: dhcr24.
* Lanosterol <=> 24,25-Dihydrolanosterol. Lanosterol + NADPH + H+ <=> 24,25-Dihydrolanosterol + NADP+ (R03689, EC 1.3.1.72). Catalysed by Delta24-sterol reductase: dhcr24.
* Lanosterol => 4,4-Dimethyl-5alpha-cholesta-8,14,24-trien-3beta-ol. Lanosterol + 6 Reduced ferredoxin + 6 H+ + 3 Oxygen <=> 4,4-Dimethyl-5alpha-cholesta-8,14,24-trien-3beta-ol + Formate + 6 Oxidized ferredoxin + 4 H2O (R12323, EC 1.14.15.36). Catalysed by sterol 14alpha-demethylase: 139373536, 139392242.
* 14-Demethyllanosterol <=> 4,4-Dimethyl-5alpha-cholesta-8-en-3beta-ol. 14-Demethyllanosterol + NADPH + H+ <=> 4,4-Dimethyl-5alpha-cholesta-8-en-3beta-ol + NADP+ (R07499, EC 1.3.1.72). Catalysed by Delta24-sterol reductase: dhcr24.
* Zymosterol <=> 5alpha-Cholesta-7,24-dien-3beta-ol (R04804, EC 5.3.3.5). Catalysed by cholestenol Delta-isomerase: ebp.
* 7-Dehydrodesmosterol <=> 7-Dehydrocholesterol. 7-Dehydrodesmosterol + NADPH + H+ <=> 7-Dehydrocholesterol + NADP+ (R07507, EC 1.3.1.72). Catalysed by Delta24-sterol reductase: dhcr24.
* Lathosterol <=> 5alpha-Cholesta-7,24-dien-3beta-ol. Lathosterol + NADP+ <=> 5alpha-Cholesta-7,24-dien-3beta-ol + NADPH + H+ (R05703, EC 1.3.1.72). Catalysed by Delta24-sterol reductase: dhcr24.
* Cholesterol <=> Desmosterol. Cholesterol + NADP+ <=> Desmosterol + H+ + NADPH (R01457, EC 1.3.1.72). Catalysed by Delta24-sterol reductase: dhcr24.
* Cholesterol <=> Cholesterol ester. Acyl-CoA + Cholesterol <=> CoA + Cholesterol ester (R01461, EC 2.3.1.26). Catalysed by sterol O-acyltransferase: soat2 (139371430), soat1 (139409274).
* Cholesterol ester => Cholesterol. Cholesterol ester + H2O <=> Cholesterol + Fatty acid (R01462, EC 3.1.1.13). Catalysed by lysosomal acid lipase/cholesteryl ester hydrolase: lipf (139367977), 139376573; bile salt-stimulated lipase: 139388425, 139409956.
* Calcidiol => Secalciferol. Calcidiol + 2 Reduced adrenal ferredoxin + 2 H+ + Oxygen <=> Secalciferol + 2 Oxidized adrenal ferredoxin + H2O (R09516, EC 1.14.15.16). Catalysed by vitamin D3 24-hydroxylase: 139370674, cyp24a1 (139413869).
* Calcitriol => Calcitetrol. Calcitriol + 2 Reduced adrenal ferredoxin + 2 H+ + Oxygen <=> Calcitetrol + 2 Oxidized adrenal ferredoxin + H2O (R09515, EC 1.14.15.16). Catalysed by vitamin D3 24-hydroxylase: 139370674, cyp24a1.

Modules complete in this genome
* Cholecalciferol biosynthesis (M00103)
* Cholesterol biosynthesis, FPP => cholesterol (M00101)
